A KEGG organism pathway
Organism: Corynebacterium aurimucosum (Prokaryotes > Bacteria > Actinomycetota > Corynebacterium)
The steps and any description are KEGG's general ones. This genome's genes are matched to them by orthology.

Reactions:
- L-Tyrosine <=> 3-(4-Hydroxyphenyl)pyruvate. L-Tyrosine + 2-Oxoglutarate <=> 3-(4-Hydroxyphenyl)pyruvate + L-Glutamate (R00734, EC 2.6.1.9). Catalysed by histidinol-phosphate aminotransferase: aroT (cauri_0130), pat (cauri_0650), hisC (cauri_1624).
- Prephenate => 3-(4-Hydroxyphenyl)pyruvate. Prephenate + NAD+ <=> 3-(4-Hydroxyphenyl)pyruvate + CO2 + NADH + H+ (R01728, EC 1.3.1.12). Catalysed by prephenate dehydrogenase: tyrA (cauri_0153).

Name of this pathway: Novobiocin biosynthesis - Corynebacterium aurimucosum
KEGG pathway car00401
Class: Metabolism > Biosynthesis of other secondary metabolites
